Coenzyme A biosynthesis in Streptomyces liangshanensis

Class: Cofactor biosynthesis. Proteins placed by automatic annotation (unreviewed entries).

Sub-pathway: CoA from (R)-pantothenate
Step 1 of 5: pantothenate kinase (EC 2.7.1.33). Genes: coaA (HA039_13230, A0A6G9GYN3), coaX (HA039_14650, A0A6G9GZM1)
  (R)-pantothenate + ATP = (R)-4'-phosphopantothenate + ADP + H(+) [RHEA:16373]
Step 3 of 5: phosphopantothenoylcysteine decarboxylase (EC 4.1.1.36); phosphopantothenate--cysteine ligase (CTP) (EC 6.3.2.5). Genes: coaBC (HA039_28875, A0A6G9H5L7)
  N-[(R)-4-phosphopantothenoyl]-L-cysteine + H(+) = (R)-4'-phosphopantetheine + CO2 [RHEA:16793]
  (R)-4'-phosphopantothenate + L-cysteine + CTP = N-[(R)-4-phosphopantothenoyl]-L-cysteine + CMP + diphosphate + H(+) [RHEA:19397]
Step 4 of 5: pantetheine-phosphate adenylyltransferase (EC 2.7.7.3). Genes: coaD (HA039_09175, A0A6G9GW90)
  (R)-4'-phosphopantetheine + ATP + H(+) = 3'-dephospho-CoA + diphosphate [RHEA:19801]
Step 5 of 5: dephospho-CoA kinase (EC 2.7.1.24). Genes: coaE (HA039_26140, A0A6G9H4T7)
  3'-dephospho-CoA + ATP = ADP + CoA + H(+) [RHEA:18245]
